Organism: Marchantia polymorpha
Source: MapMan bin assignment (PLAZA 5.0)

Genes assigned to this bin (1):
- Mapoly0005s0128

MapMan bin: Protein biosynthesis > translation initiation > Pre-Initiation Complex (PIC) module > eIF2 Met-tRNA binding factor activity > eIF2-regulatory factor (eIF5C)
Identifier: 17.4.1.2.4
Parent bin: Protein biosynthesis > translation initiation > Pre-Initiation Complex (PIC) module > eIF2 Met-tRNA binding factor activity
